Organism: Carpinus fangiana
Source: MapMan bin assignment (PLAZA 5.0)

Phase (11):
Cfa003214, Cfa019297, Cfa025401, Cfa006794, Cfa026265, Cfa019141, Cfa027289, Cfa024147, Cfa003227, Cfa002946, Cfa024975

Transfer phase (7):
Cfa002347, Cfa007809, Cfa016601, Cfa023844, Cfa024987, Cfa025191, Cfa026205

Export (6):
Cfa004647, Cfa011859, Cfa024921, Cfa026430, Cfa024926, Cfa022818

MapMan bin: Coenzyme metabolism > iron-sulfur cluster assembly machinery > mitochondrial ISC system
Identifier: 7.11.2
Parent bin: Coenzyme metabolism > iron-sulfur cluster assembly machinery
Child terms with annotated genes: Coenzyme metabolism > iron-sulfur cluster assembly machinery > mitochondrial ISC system > assembly phase (11); Coenzyme metabolism > iron-sulfur cluster assembly machinery > mitochondrial ISC system > transfer phase (7); Coenzyme metabolism > iron-sulfur cluster assembly machinery > mitochondrial ISC system > export machinery (6)
